Organism: Afifella marina DSM 2698. Proteins placed by automatic annotation (unreviewed entries).

Sub-pathway: betaine aldehyde from choline (cytochrome c reductase route)
Step 1 of 1: choline dehydrogenase (EC 1.1.99.1). Genes: SAMN03080610_02458 (A0A1G5NRW4)
  choline + A = betaine aldehyde + AH2 [RHEA:17433]

Not placed at a step:
Other members. Genes: betI (SAMN03080610_02457, A0A1G5NQP8)

Pathway: betaine biosynthesis via choline pathway (amine and polyamine biosynthesis) in Afifella marina DSM 2698.
